MapMan bin: Cell wall organisation > pectin > rhamnogalacturonan I > modification and degradation > rhamnogalacturonan-I galactose oxidase (RUBY)
Species: Beta vulgaris subsp. vulgaris
Database: MapMan bin assignment (MapMan store resource 534)
Identifier: 21.3.2.2.1
Parent bin: Cell wall organisation > pectin > rhamnogalacturonan I > modification and degradation

Genes assigned to this bin (3):
- bv1_005010_qzjy
- bv1_005020_ykrn
- bv1_005030_thpe
